Protein modification > phosphorylation > TKL protein kinase superfamily > protein kinase (RKF3)
Amborella trichopoda, MapMan bin assignment (PLAZA 5.0)

Identifier: 18.4.1.23
Parent bin: Protein modification > phosphorylation > TKL protein kinase superfamily

Genes assigned to this bin (4):
ATR0584G097, ATR0580G022, ATR0584G212, ATR0584G190
